Organism: Ascochyta rabiei. Proteins placed by automatic annotation (unreviewed entries).

Member: galactokinase (EC 2.7.1.6). Genes: ST47_g1827 (A0A163KI68)
  alpha-D-galactose + ATP = alpha-D-galactose 1-phosphate + ADP + H(+) [RHEA:13553]
Member: UDP-glucose--hexose-1-phosphate uridylyltransferase (EC 2.7.7.12). Genes: ST47_g7817 (A0A163A699)
  alpha-D-galactose 1-phosphate + UDP-alpha-D-glucose = alpha-D-glucose 1-phosphate + UDP-alpha-D-galactose [RHEA:13989]
Member: UDP-glucose 4-epimerase (EC 5.1.3.2). Genes: ST47_g4853 (A0A163ESZ2)
  UDP-alpha-D-glucose = UDP-alpha-D-galactose [RHEA:22168]

Pathway: galactose metabolism (carbohydrate metabolism) in Ascochyta rabiei.
